Organism: Anopheles gambiae. Proteins placed by automatic annotation (unreviewed entries).

Sub-pathway: dimethylallyl diphosphate from isopentenyl diphosphate
Step 1 of 1: isopentenyl-diphosphate Delta-isomerase (EC 5.3.3.2). Genes: 1281472 (Q7PY18)
  isopentenyl diphosphate = dimethylallyl diphosphate [RHEA:23284]

Pathway: dimethylallyl diphosphate biosynthesis (isoprenoid biosynthesis) in Anopheles gambiae.
